Organism: Lupinus albus
Source: MapMan bin assignment (PLAZA 5.0)

Genes assigned to this bin (3):
- Lalb_Chr02g0152751
- Lalb_Chr25g0289831
- Lalb_Chr20g0113561

MapMan bin: Cell wall organisation > hemicellulose > xyloglucan > biosynthesis > 1,2-beta-galactosyltransferase (MUR3)
Identifier: 21.2.1.1.3
Parent bin: Cell wall organisation > hemicellulose > xyloglucan > biosynthesis
